Organism: Streptomyces cahuitamycinicus. Proteins placed by automatic annotation (unreviewed entries).

Sub-pathway: FMN from riboflavin (ATP route)
Step 1 of 1: riboflavin kinase (EC 2.7.1.26); FAD synthase (EC 2.7.7.2). Genes: C1J00_31650 (A0A2N8TH37)
  riboflavin + ATP = FMN + ADP + H(+) [RHEA:14357]
  FMN + ATP + H(+) = FAD + diphosphate [RHEA:17237]

Pathway: FMN biosynthesis (cofactor biosynthesis) in Streptomyces cahuitamycinicus.
